MapMan bin: Cell wall organisation > hemicellulose > xyloglucan > biosynthesis > 1,2-beta-galactosyltransferase (MUR3)
Species: Daucus carota
Database: MapMan bin assignment (PLAZA 5.0)
Identifier: 21.2.1.1.3
Parent bin: Cell wall organisation > hemicellulose > xyloglucan > biosynthesis

Genes assigned to this bin (2):
- DCAR_000570
- DCAR_012593
